# Hras
Organism: Rattus norvegicus (translated from human by orthology)
Identifier: P20171
Protein name: GTPase HRas

Regulation collected from pathway and interaction resources:
1. Raf1 acts on Hras [BioGRID, CancerCellMap, DIP, DOMINO, HINT, HPRD, InnateDB, IntAct, Lit-BM-17, NetPath, PhosphoPoint, SPIKE; PMID 10887184, 16803888, 16916524, 25684575, 7969158, 12173045, 7523381, 18073111, 20080631, 20133694, 24929361, 9261098, 18273062, 19222999, 10369681, 10545207, 10783161, 10922060, 11733498, 12379659, 12391160, 12620389, 14654780, 14724584, 15031288, 15688026, 15705808, 16041367, 16214894, 16573649, 19063885, 19696784, 20178605, 20361980, 22169110, 22605333, 30481304, 30639242, 32086379, 34356620, 34591612, 34591642, 7862125, 8332187, 8332195, 8530446, 8628317, 8670882, 9144171, 9150145, 9154803, 9523700, 16301319, 7730360, 8035810, 8911690, 9099670, 10882715, 15664191, 26721396, 11313862, 19914712, 17145710]
2. A6H9Q3 activates Hras [ACSN, Adhesome, BioGRID, DIP, DOMINO, HINT, HPRD, IntAct, KEGG, KEGG-MEDICUS, Lit-BM-17, SIGNOR, SPIKE, SignaLink3, Wang; PMID 17496910, 17673906, 10208427, 10592173, 12628188, 15507210, 17084389, 18454158, 19141281, 9447984, 9690470, 20133692, 24550516, 25695162, 29444450, 29856609, 30205005, 30258545, 32673492, 37067463, 11560935, 26721396, 23132018, 16713569, 10913276, 23331499]
3. A6I4M1 inhibits (majority of sources) or activates Hras [ACSN, Adhesome, BioGRID, HINT, HPRD, KEGG, KEGG-MEDICUS, Lit-BM-17, SIGNOR, SPIKE, SignaLink3, Wang; PMID 10769036, 18829532, 8360177, 8537347, 10592173, 11389730, 1904555, 7628625, 9219684, 26721396, 2833817, 8663024, 10394594, 16713569, 23331499]
4. Pik3ca (Phosphatidylinositol 4,5-bisphosphate 3-kinase catalytic subunit alpha isoform) activates Hras [Adhesome, BioGRID, HINT, HPRD, InnateDB, Lit-BM-17, NetPath; PMID 10592173, 10783161, 14724584, 17540175, 24412244, 8665852, 9113989, 9150145, 9931431, 8052307, 11313862]
5. Rin1 activates (majority of sources) or inhibits Hras [DIP, HINT, HPRD, InnateDB, IntAct, Lit-BM-17, SIGNOR, SPIKE, Wang; PMID 24441586, 9144171, 10545207, 11784866, 15031288, 15886098, 33961781, 34591612, 34591642, 7862125, 17145710]
6. Shoc2 (Leucine-rich repeat protein SHOC-2) acts on Hras [ACSN, CancerCellMap, HINT, HPRD, InnateDB, Lit-BM-17, SPIKE; PMID 11023813, 11226259, 17496910, 19289794, 19541618, 19565474, 10783161, 16301319, 9674433, 17145710]
7. Jun (Transcription factor Jun) acts on Hras [ACSN; PMID 11274345, 12738796, 17439715, 18039929, 20506250, 8545107]
8. Nf1 inhibits (majority of sources) or activates Hras [HINT, HPRD, InnateDB, IntAct, KEGG, SIGNOR, SPIKE, Wang; PMID 26635368, 30655611, 8628317, 19777070, 24431436, 19718661]
9. Src (Proto-oncogene tyrosine-protein kinase Src) activates (majority of sources) or inhibits Hras [Adhesome, DOMINO, HPRD, KEGG, KEGG-MEDICUS, PhosphoPoint, PhosphoSite, SIGNOR, SPIKE, Wang, iPTMnet; PMID 12695509, 9020108, 25157176, 33413561, 9626657]
10. A0A8I5ZQE3 inhibits Hras [ACSN, Wang; PMID 11447289, 11997436, 15173823, 17496910]
11. A6ID14 acts on Hras [PhosphoPoint, PhosphoSite, SPIKE, iPTMnet; PMID 25999467, 26866052, 15886098, 17145710]
12. A6JJR8 acts on Hras [ACSN; PMID 11274345, 12738796, 15187187, 18039929]
13. Grb2 (Growth factor receptor-bound protein 2) activates Hras [ACSN, Adhesome, HPRD, SPIKE, Wang; PMID 17496910, 17673906, 11352655, 16713569]
14. Mapk8 acts on Hras [Adhesome, DIP, HPRD, PhosphoPoint, SPIKE; PMID 11525649, 16810318, 8137421, 16713569]
15. Sos2 activates Hras [ACSN, HPRD, KEGG-MEDICUS, SIGNOR, Wang; PMID 17496910, 17673906, 12628188, 21779497]
16. Spry2 inhibits Hras [ACSN, Wang; PMID 11447289, 11997436, 15173823, 17496910]
17. A0A8I6AJ02 acts on Hras [ACSN, HPRD; PMID 12040186, 8929532, 10490827]
18. Cbl acts on Hras [ACSN, Adhesome; PMID 10514377, 17635922, 18048363]
19. Fntb (Protein farnesyltransferase subunit beta) activates Hras [HPRD, SIGNOR; PMID 15451670, 2217184, 24294527]
20. Plce1 activates or inhibits Hras [HINT, HPRD, InnateDB, NetPath, SIGNOR, Wang; PMID 11022048, 16483931, 11022047]
21. Vav1 activates Hras [Adhesome, HPRD, InnateDB, SPIKE, Wang; PMID 8289830, 8554611, 16713569]
22. A6J6G1 acts on Hras [ACSN; PMID 17496910, 17673906]
23. A6KSF8 activates Hras [ACSN, Wang; PMID 17496910, 17673906]
24. Egfr activates Hras [ACSN, KEGG, Wang; PMID 17496910, 17673906]
25. Erbb2 activates Hras [ACSN, Wang; PMID 17496910, 17673906]
26. F7F533 activates Hras [SIGNOR, SPIKE; PMID 16000296, 21779492]
27. Fnta activates Hras [HPRD, SIGNOR; PMID 2217184, 24294527]
28. Fyn acts on Hras [Adhesome, HINT, HPRD, PhosphoPoint, SPIKE; PMID 12695509, 30655611]
29. Rasgrp4 activates Hras [HINT, HPRD, Wang; PMID 28952923, 11880369]
30. Tiam1 activates Hras [Adhesome, HPRD, InnateDB, Wang; PMID 12134164, 16203995]
31. A0A8I6AJ23 activates Hras [KEGG, SIGNOR; PMID 9235901]
32. A0A8I6GI01 activates Hras [SIGNOR, Wang; PMID 26617336]
33. A6I2Q1 acts on Hras [HPRD, Ramilowski2015; PMID 12867418]
34. A6J086 inhibits Hras [ACSN, KEGG-MEDICUS, Wang; PMID 16488589]
35. Agtr1 (Type-1 angiotensin II receptor A) acts on Hras [HPRD, Ramilowski2015; PMID 8753867]
36. Agtr1b (Type-1 angiotensin II receptor B) acts on Hras [HPRD, Ramilowski2015; PMID 8753867]
37. Arhgef6 activates Hras [Adhesome; PMID 10592173]
38. Dab2ip inhibits Hras [SIGNOR, Wang; PMID 27858941]
39. Golga7 (Golgin subfamily A member 7) activates Hras [SIGNOR; PMID 16000296]
40. Gsk3b acts on Hras [PhosphoSite, iPTMnet; PMID 22494971]
41. Icmt (Protein-S-isoprenylcysteine O-methyltransferase) acts on Hras [HPRD, HPRD-phos; PMID 12750467]
42. Insr activates Hras [Adhesome, HPRD, PhosphoPoint, Wang; PMID 3109943]
43. Irak1 acts on Hras [HPRD, InnateDB, PhosphoPoint; PMID 11744690]
44. Irak2 (Interleukin-1 receptor-associated kinase-like 2) acts on Hras [HPRD, InnateDB, PhosphoPoint; PMID 11744690]
45. Map2k1 acts on Hras [HPRD, PhosphoPoint; PMID 7969158]
46. Niban2 (Protein Niban 2) activates Hras [SIGNOR; PMID 26721396]
47. Pdgfb inhibits Hras [HPRD, Wang; PMID 10485711]
48. Prkca activates Hras [Adhesome, KEGG, Wang; PMID 10592173]
49. Prkci (Protein kinase C iota type) acts on Hras [HPRD, PhosphoPoint; PMID 10848576]
50. Prkcz (Protein kinase C zeta type) activates Hras [HPRD, PhosphoPoint, Wang; PMID 15721486]
51. Rapgef6 activates Hras [SIGNOR; PMID 19201597]
52. Rasgef1a activates Hras [SIGNOR; PMID 19201597]
53. Rasgef1b activates Hras [SIGNOR; PMID 19201597]
54. Rasgef1c activates Hras [SIGNOR; PMID 19201597]
55. Rasgrp1 (RAS guanyl-releasing protein 1) activates Hras [HPRD, KEGG, Wang; PMID 9582122]
56. Tp53 (Cellular tumor antigen p53) activates Hras [SPIKE; PMID 18431400]
57. Ubiad1 (UbiA prenyltransferase domain-containing protein 1) inhibits Hras [SIGNOR; PMID 30518913]
58. Signalling regulators without a cited paper, each activates Hras: A0A0G2JSI8, A0A8I6AM23, A0A8I6B409, A0A8I6G4B8, A6HIA5, A6HL40, A6IGR5, A6IKR9, A6JD04, A6JW94, A6K4I9, A6K873, A6K9M2, A6KB73, Btk, Calm1, Calm2, Calm2-ps2, Camk1g, Csf1, Csf1r, Egf, F2r, Frs3, Gab1, Gnai2, Gnai3, Gnaz, Grap2, Ifnb1, Igf1, Il2, Il2ra, Il2rb, Il2rg, Ins1, Itga6, Itgb4, Jak2, Jak3, Kitlg, Lck, Lpar3, Met, Ngf, Ntf3, Ntrk3, Pdgfrb, Pelp1, Prkcb, Prkcd, Prkce, Prkcg, Prkch, Prkcq, Ptk2, Ranbp9, Rasgrf2, Ret, Sh2b1, Sh2b2, Vav2, Vav3 [Wang]; A0A0G2KAU4, B7SCI8, Fgfr1, Gnai1, Hgf, Igf1r, Rasgrf1, Rasgrp2 [KEGG, Wang]; A0A8I5Y614 [KEGG, KEGG-MEDICUS]; A0A8I6APA0, A6HSJ2, A6JPB2, Acvrl1, Alk, Arhgap35, Cmc1, Gata1, Mok, Prkaca [KEGG]
59. Signalling regulators without a cited paper, each inhibits Hras: A0A0G2K0E9, A0A8I5ZYG5, A6HFR3, A6I681, A6J3H1, A6K2B2, Arap1, Arap2, Arfgap1, Arfgap3, Arhgap1, Arhgap4, Arhgap5, Arhgap6, Asap1, Asap2, Dok1, Dok2, Efnb1, Ephb1, Gnb1, Inpp5d, Lgals3, Ncf2, Nck1, Paqr5, Rabgef1, Ralbp1, Syngap1 [Wang]; A6J1I2 [KEGG-MEDICUS, Wang]; Ephb2 [KEGG, Wang]; Mapk1, Rps6ka6 [KEGG]; Rasa2 [KEGG, KEGG-MEDICUS, Wang]; Rasa3 [KEGG-MEDICUS]
60. Signalling regulators without a cited paper, each acts on Hras: Abl1 [PhosphoSite, iPTMnet]
61. Sp1 (Transcription factor Sp1) induces transcription of Hras [ExTRI, HOCOMOCO, NTNU.Curated, RegNetwork, TRED, TRRUST, DoRothEA confidence A; PMID 11559711, 1776841, 21931711, 3012774, 8027084, 8106522, 8208618]
62. Tp53 (Cellular tumor antigen p53) activates (majority of sources) or inhibits Hras [DoRothEA-reviews, ExTRI, NTNU.Curated, RegNetwork, TFactS, TRED, TRRUST, DoRothEA confidence A; PMID 11127813, 21552926, 21552928, 9662334]
63. Btg2 (Protein BTG2) represses transcription of Hras [TRRUST; PMID 20197462]
64. Maz induces transcription of Hras [ExTRI, TRRUST, DoRothEA confidence D; PMID 21931711]
65. Transcription factors without a cited paper, each regulates transcription of Hras: Tfap2a [HOCOMOCO, RegNetwork, TRED, DoRothEA confidence C]
66. Dephosphorylation at Tyr32 by A0A8I6GI01 [SIGNOR; PMID 26617336]
67. Phosphorylation at Tyr32 by A0A8I6GI01 [SIGNOR; PMID 26617336]; Src [PhosphoSite, SIGNOR; PMID 25157176]
68. Phosphorylation at Tyr64 by Src [PhosphoSite]
69. Phosphorylation at Tyr96 by Src [PhosphoSite]
70. Phosphorylation at Tyr137 by Abl1 [PhosphoSite]; A6ID14 [PhosphoSite]
71. Phosphorylation at Thr144 by Gsk3b [PhosphoSite]
72. Phosphorylation at Thr148 by Gsk3b [PhosphoSite]
73. Phosphorylation at Ser177 by Prkaca [PhosphoSite]
74. Phosphorylation at Ser183 by Gsk3b [PhosphoSite]
75. Methylation at Cys186 by Icmt [HPRD; PMID 12750467]
76. Binding partners, no direction known: A0A0U1RS29 [HINT, HPRD, InnateDB, IntAct, Lit-BM-17, SPIKE; PMID 15031288, 34591612, 34591642, 8939933, 20936779]; A6HIT0 [HPRD, InnateDB, Lit-BM-17; PMID 10369681]; A6HQF2 [HPRD, InnateDB; PMID 12732644]; A6I3C9 [DIP, HPRD; PMID 7744247]; A6JWI9 [HINT, HPRD, InnateDB, Lit-BM-17; PMID 11786539, 11980706]; Dgkz [HPRD, InnateDB; PMID 11257115]; Gpsm2 [HPRD, InnateDB; PMID 12748287]; Hras [HINT, NetPath; PMID 11320243, 16483931, 20131908, 23967305, 2406906, 2448879, 28952923, 29033317, 29282294, 31390567, 33976200, 35202574, 38297137, 38589574, 9628477, 11022048, 11313862, 19914712, 7523381, 7744823, 8550624]; Itsn1 [HPRD, InnateDB; PMID 12970366]; Izumo1 [HPRD, InnateDB, Lit-BM-17; PMID 15031288]; Rala [DOMINO, HINT, SPIKE; PMID 19222999, 11786539]; Rap1gds1 [HINT, HPRD, HuRI, InnateDB, IntAct, Lit-BM-17; PMID 11948427, 33961781, 32296183]; Rapgef1 [Adhesome, HPRD; PMID 10514505]; Rgl1 [DIP, HINT, HPRD, IntAct, SPIKE; PMID 24441586, 33961781, 10545207, 20936779, 17145710]; Rgs14 [DIP, InnateDB; PMID 24441586, 23250758]; Rhod [HPRD, InnateDB; PMID 15187129]; Snx17 [DIP, HINT; PMID 21512128, 23382219]; Ttc1 [HPRD, InnateDB; PMID 12748287]; Zhx2 [BioGRID, HINT, Lit-BM-17; PMID 11205744, 17533377, 15824104]